(S)-allantoin degradation in Cohnella cholangitidis

Class: Nitrogen metabolism. Proteins placed by automatic annotation (unreviewed entries).

Sub-pathway: allantoate from (S)-allantoin
Step 1 of 1: allantoinase (EC 3.5.2.5). Genes: allB (FPL14_19620, A0A7G5C1R1)
  (S)-allantoin + H2O = allantoate + H(+) [RHEA:17029]
